Nucleotides and nucleic acids in Burkholderia mallei ATCC 23344
Subsystem of EMBL GEMs Burkholderia mallei ATCC 23344, a genome-scale metabolic model of Burkholderia mallei ATCC 23344. It holds 3 reactions and 2 genes.
The model file names no subsystems; reactions are grouped by the subsystem or pathway that their identifiers have in BiGG, VMH, KEGG or MetaCyc, so a group may be only a fragment of its pathway.

reaction | equation | compartment | EC | gene rule | PMID
Deoxycytidine kinase | ATP + Deoxycytidine -> ADP + DCMP + H+ | cytosol | 2.7.1.145, 2.7.1.213, 2.7.1.74 | YP_103881.1 | -
Deoxyinosine kinase | ATP + Deoxyinosine -> ADP + DIMP | cytosol | - | YP_103881.1 | -
Uricase | 2 H2O + O2 + Urate -> Allantoin + CO2 + Hydrogen peroxide | cytosol | 1.7.3.3 | YP_103150.1 | -